L-methionine biosynthesis via salvage pathway in Roseburia faecis

Class: Amino-acid biosynthesis. Proteins placed by automatic annotation (unreviewed entries).

Other members. Genes: M72_01521 (A0A0M6WEC5)
